iWV1314 (panAsp-GEM): Mannose/Mannitol, Fructose and Sorbose/Sorbitol metabolism
Organism: Aspergillus oryzae
30 reactions and 23 genes.

1. D-Sorbitol dehydrogenase (acceptor), EC 1.1.99.21
   NADH + L-sorbose -> NAD(+) + D-sorbitol  (cytosol)
   Genes: AO090001000619

2. Mannitol-1-phosphate dehydrogenase, EC 1.1.1.17
   D-mannitol 1-phosphate + NAD(+) <-> beta-D-fructofuranose 6-phosphate + NADH  (cytosol)
   Genes: AO090011000576

3. Mannose-6-phosphate isomerase, EC 5.3.1.8
   D-mannose 6-phosphate <-> beta-D-fructofuranose 6-phosphate  (cytosol)
   Genes: AO090011000454

4. Mannose-6-phosphate isomerase, EC 5.3.1.8
   D-mannose 6-phosphate <-> beta-D-fructofuranose 6-phosphate  (cytosol)
   Genes: AO090012000554

5. Mannose-6-phosphate isomerase, EC 5.3.1.8
   D-mannose 6-phosphate <-> beta-D-fructofuranose 6-phosphate  (cytosol)
   Genes: AO090023000719

6. 6-phosphofructo-2-kinase, EC 2.7.1.105
   ATP + beta-D-fructofuranose 6-phosphate -> ADP + D-fructose 2,6-bisphosphate  (cytosol)
   Genes: AO090012000976

7. Fructose-2,6-bisphosphatase, EC 3.1.3.46
   D-fructose 2,6-bisphosphate + H2O -> beta-D-fructofuranose 6-phosphate + phosphate  (cytosol)
   Genes: AO090005000444

8. 6-phosphofructo-2-kinase, EC 2.7.1.105
   ATP + beta-D-fructofuranose 6-phosphate -> ADP + D-fructose 2,6-bisphosphate  (cytosol)
   Genes: AO090701000027

9. D-mannonate oxidoreductase, EC 1.1.1.67
   D-mannitol + NAD(+) <-> D-fructose + NADH  (cytosol)
   Genes: AO090011000230

10. Hexokinase, EC 2.7.1.1
   ATP + D-fructose -> ADP + beta-D-fructofuranose 6-phosphate  (cytosol)
   Genes: AO090001000710

11. Hexokinase, EC 2.7.1.1
   ATP + D-fructose -> ADP + beta-D-fructofuranose 6-phosphate  (cytosol)
   Genes: AO090003001508

12. Hexokinase, EC 2.7.1.1
   ATP + D-fructose -> ADP + beta-D-fructofuranose 6-phosphate  (cytosol)
   Genes: AO090005000003

13. Hexokinase, EC 2.7.1.1
   ATP + D-fructose -> ADP + beta-D-fructofuranose 6-phosphate  (cytosol)
   Genes: AO090005000083

14. Hexokinase, EC 2.7.1.1
   ATP + D-fructose -> ADP + beta-D-fructofuranose 6-phosphate  (cytosol)
   Genes: AO090012000259

15. Sorbitol dehydrogenase, EC 1.1.1.14
   NAD(+) + D-sorbitol -> D-fructose + NADH  (cytosol)
   Genes: AO090038000631

16. Sorbitol dehydrogenase, EC 1.1.1.14
   NAD(+) + D-sorbitol -> D-fructose + NADH  (cytosol)
   Genes: AO090020000647

17. Sorbitol dehydrogenase, EC 1.1.1.14
   NAD(+) + D-sorbitol -> D-fructose + NADH  (cytosol)
   Genes: AO090701000411

18. Mannitol-1-phosphatase, EC 3.1.3.22
   H2O + D-mannitol 1-phosphate -> D-mannitol + phosphate  (cytosol)

19. Phosphomannomutase, EC 5.4.2.8
   D-mannose 1-phosphate <-> D-mannose 6-phosphate  (cytosol)
   Genes: AO090003000030

20. Mannose-1-phosphate guanylyltransferase, EC 2.7.7.13
   GTP + D-mannose 1-phosphate -> GDP-mannose + diphosphate  (cytosol)
   Genes: AO090003001069

21. GDP-mannose pyrophosphorylase, EC 2.7.7.22
   GDP + D-mannose 1-phosphate <-> GDP-mannose + phosphate  (cytosol)
   Genes: AO090003000189

22. UDP-glucose glycoprotein glucosyltransferase, EC 2.4.1.-
   GDP-mannose -> GDP + mannans  (cytosol)
   Genes: AO090011000515

23. UDP-glucose glycoprotein glucosyltransferase, EC 2.4.1.-
   GDP-mannose -> 1,4-beta-D-mannan + GDP  (cytosol)
   Genes: AO090011000515

24. Endo-1,4-beta-mannosidase, EC 3.2.1.78
   1,4-beta-D-mannan -> D-mannose  (cytosol)
   Genes: AO090038000444

25. Hexokinase, EC 2.7.1.1
   ATP + D-mannose -> ADP + D-mannose 6-phosphate  (cytosol)
   Genes: AO090001000710

26. Hexokinase, EC 2.7.1.1
   ATP + D-mannose -> ADP + D-mannose 6-phosphate  (cytosol)
   Genes: AO090003001508

27. Hexokinase, EC 2.7.1.1
   ATP + D-mannose -> ADP + D-mannose 6-phosphate  (cytosol)
   Genes: AO090005000003

28. Hexokinase, EC 2.7.1.1
   ATP + D-mannose -> ADP + D-mannose 6-phosphate  (cytosol)
   Genes: AO090005000083

29. Hexokinase, EC 2.7.1.1
   ATP + D-mannose -> ADP + D-mannose 6-phosphate  (cytosol)
   Genes: AO090012000259

30. Endo-1,4-beta-mannosidase, EC 3.2.1.78
   1,4-beta-D-mannan -> D-mannose  (cytosol)
   Genes: AO090010000122

Genes: AO090001000619, AO090011000454, AO090012000554, AO090023000719, AO090001000710, AO090003001508, AO090005000003, AO090005000083, AO090012000259, AO090011000576, AO090011000230, AO090012000976, AO090701000027, AO090005000444, AO090003000030, AO090003001069, AO090003000189, AO090011000515, AO090038000631, AO090020000647, AO090701000411, AO090038000444, AO090010000122